Phospholipid biosynthesis in Candidatus Dojkabacteria bacterium

Genome GCA_025999155.1 (Other_Bacteria); 1 of 8 orthologous groups present.

- Cls, Phosphatidylserine/phosphatidylglycerophosphate/cardiolipin synthase (COG1502; EC 2.7.8.8): KatS3mg084_0466 (BDQ04948.1, 357 aa)
  a CDP-1,2-diacyl-sn-glycerol + L-serine = a 1,2-diacyl-sn-glycero-3-phospho-L-serine + CMP + H(+)
Not found in this genome: PlsB (COG2937), PlsC (COG0204), CdsA (COG0575), Psd (COG0688), PgsA (COG0558), PgpA (COG1267), PgpB (COG0671)
